MapMan bin: Coenzyme metabolism > tetrapyrrol biosynthesis > uroporphyrinogen III formation > porphobilinogen synthase
Species: Glycine max
Database: MapMan bin assignment (PLAZA 5.0)
Identifier: 7.12.2.1
Parent bin: Coenzyme metabolism > tetrapyrrol biosynthesis > uroporphyrinogen III formation

Genes assigned to this bin (2):
- Glyma.06G115000
- HEMB (aminolevulinate, delta-, dehydratase)
